A KEGG organism pathway
Organism: Niallia tiangongensis (Prokaryotes > Bacteria > Bacilli > Niallia)
Genes are placed on KEGG's reference pathway by orthology. The organism may not use every step.

## Reactions
  UDP-glucose <=> UDP-glucuronate. UDP-glucose + H2O + 2 NAD+ <=> UDP-glucuronate + 2 NADH + 2 H+ (R00286, EC 1.1.1.22). Catalysed by UDPglucose 6-dehydrogenase: AB3U99_20465, AB3U99_21910.
  D-Xylulose <=> D-Xylulose 5-phosphate. ATP + D-Xylulose <=> ADP + D-Xylulose 5-phosphate (R01639, EC 2.7.1.17). Catalysed by xylulokinase: xylB (AB3U99_16955).
  Digalacturonate => D-Galacturonate. Digalacturonate + H2O <=> 2 D-Galacturonate (R07413, EC 3.2.1.67). Catalysed by galacturan 1,4-alpha-galacturonidase: AB3U99_05260.
  D-Glucose 1-phosphate => UDP-glucose. UTP + D-Glucose 1-phosphate <=> Diphosphate + UDP-glucose (R00289, EC 2.7.7.9). Catalysed by UTP--glucose-1-phosphate uridylyltransferase: galU (AB3U99_19920), galU (AB3U99_22180).
  D-Glucuronate <=> D-Fructuronate (R01482, EC 5.3.1.12). Catalysed by glucuronate isomerase: uxaC (AB3U99_17140), uxaC (AB3U99_23395).
  D-Mannonate <=> 2-Dehydro-3-deoxy-D-gluconate. D-Mannonate <=> 2-Dehydro-3-deoxy-D-gluconate + H2O (R05606, EC 4.2.1.8). Catalysed by mannonate dehydratase: uxuA (AB3U99_17135), uxuA (AB3U99_23135).
  D-Galacturonate <=> D-Tagaturonate (R01983, EC 5.3.1.12). Catalysed by glucuronate isomerase: uxaC.
  D-Altronate => 2-Dehydro-3-deoxy-D-gluconate. D-Altronate <=> 2-Dehydro-3-deoxy-D-gluconate + H2O (R01540, EC 4.2.1.7). Catalysed by altronate hydrolase: AB3U99_23390.
  L-Xylulose <=> L-Xylulose 1-phosphate. ATP + L-Xylulose <=> ADP + L-Xylulose 1-phosphate (R01902, EC 2.7.1.5). Catalysed by rhamnulokinase: rhaB (AB3U99_07030).
  L-Xylulose 1-phosphate <=> Glycerone phosphate + Glycolaldehyde (R01785, EC 4.1.2.19). Catalysed by rhamnulose-1-phosphate aldolase: rhaD (AB3U99_07050).
  D-Xylonate <=> 2-Dehydro-3-deoxy-D-xylonate. D-Xylonate <=> 2-Dehydro-3-deoxy-D-xylonate + H2O (R02429, EC 4.2.1.82). Catalysed by xylonate dehydratase: AB3U99_08075.
  2-Dehydro-3-deoxy-D-xylonate <=> Pyruvate. 2-Dehydro-3-deoxy-D-xylonate <=> Pyruvate + Glycolaldehyde (R01782, EC 4.1.2.28). Catalysed by 2-dehydro-3-deoxy-D-pentonate aldolase: AB3U99_08070.
  D-Xylose <=> D-Xylulose (R01432, EC 5.3.1.5). Catalysed by xylose isomerase: xylA (AB3U99_16960).
  D-Xylulose <=> D-Lyxose (R01898, EC 5.3.1.15). Catalysed by D-lyxose ketol-isomerase: AB3U99_05470.
  Xylitol => D-Xylose. Xylitol + Oxygen <=> D-Xylose + Hydrogen peroxide (R07152, EC 1.1.3.41). Catalysed by alditol oxidase: AB3U99_02485.
  5-Dehydro-4-deoxy-D-glucuronate <=> (4S)-4,6-Dihydroxy-2,5-dioxohexanoate (R04383, EC 5.3.1.17). Catalysed by 4-deoxy-L-threo-5-hexosulose-uronate ketol-isomerase: kduI (AB3U99_18465).
  D-Ribulose 5-phosphate <=> D-Xylulose 5-phosphate (R01529, EC 5.1.3.1). Catalysed by ribulose-phosphate 3-epimerase: rpe (AB3U99_07000).
  D-Ribitol 5-phosphate <=> D-Ribulose 5-phosphate. D-Ribitol 5-phosphate + NADP+ <=> D-Ribulose 5-phosphate + NADPH + H+ (R01525, EC 1.1.1.405). Catalysed by ribitol-5-phosphate 2-dehydrogenase (NADP+): AB3U99_19970.
  D-Ribulose <=> D-Ribulose 5-phosphate. ATP + D-Ribulose <=> ADP + D-Ribulose 5-phosphate (R01526, EC 2.7.1.16). Catalysed by ribulokinase: AB3U99_21115.
  L-Arabinose <=> L-Ribulose (R01761, EC 5.3.1.4). Catalysed by L-arabinose isomerase: araA (AB3U99_21265).
  L-Ribulose <=> L-Ribulose 5-phosphate. ATP + L-Ribulose <=> ADP + L-Ribulose 5-phosphate (R02439, EC 2.7.1.16). Catalysed by ribulokinase: AB3U99_21115.
  L-Ribulose 5-phosphate <=> D-Xylulose 5-phosphate (R05850, EC 5.1.3.4). Catalysed by L-ribulose-5-phosphate 4-epimerase: AB3U99_21260.
  D-Ribitol 5-phosphate <=> CDP-ribitol. CTP + D-Ribitol 5-phosphate <=> Diphosphate + CDP-ribitol (R02921, EC 2.7.7.40). Catalysed by D-ribitol-5-phosphate cytidylyltransferase: AB3U99_19965.

The pathway described above: Pentose and glucuronate interconversions - Niallia tiangongensis
KEGG pathway ntgc00040
Class: Metabolism > Carbohydrate metabolism
